# Nfe2l3
Organism: Mus musculus (translated from human by orthology)
Evidence: text mining, prediction, high-throughput screens or automatic expansion of pathway diagrams; not curated as such by hand
Identifier: Q9WTM4
Protein name: Nuclear factor erythroid 2-related factor 3

Text-mined or predicted regulation:
Transcription factors without a cited paper, each regulates transcription of Nfe2l3: Bach1, Maf, Mafg, Nfkb1, Nfkb2, Nr1h2, Pax6 [ReMap, DoRothEA confidence D]; Cebpa, Ctcf, E2f1, E2f4, Esr1, Ets1, Foxa1, Gata2, Gata3, Hnf4a, Mitf, Runx1, Stat1, Tfap2c [PAZAR, DoRothEA confidence D]